Organism: Helicobacter heilmannii. Proteins placed by automatic annotation (unreviewed entries).

Sub-pathway: CDP-diacylglycerol from sn-glycerol 3-phosphate
Step 2 of 3: 1-acylglycerol-3-phosphate O-acyltransferase (EC 2.3.1.51). Genes: HHE01_16320 (A0A0K2XNS4)
  a 1-acyl-sn-glycero-3-phosphate + an acyl-CoA = a 1,2-diacyl-sn-glycero-3-phosphate + CoA [RHEA:19709]
Step 3 of 3: phosphatidate cytidylyltransferase (EC 2.7.7.41). Genes: HHE01_01560 (A0A0K2XF52)
  a 1,2-diacyl-sn-glycero-3-phosphate + CTP + H(+) = a CDP-1,2-diacyl-sn-glycerol + diphosphate [RHEA:16229]

Pathway: CDP-diacylglycerol biosynthesis (phospholipid metabolism) in Helicobacter heilmannii.
